Organism: Avicennia marina
Source: MapMan bin assignment (PLAZA 5.0)

Component NdhL (1):
MSTRG.7617

Component NdhM (1):
MSTRG.1407

Component NdhN (1):
MSTRG.21273

Component NdhO (1):
MSTRG.23461

MapMan bin: Photosynthesis > photophosphorylation > chlororespiration > NADH dehydrogenase-like (NDH) complex > subcomplex A
Identifier: 1.1.8.1.2
Parent bin: Photosynthesis > photophosphorylation > chlororespiration > NADH dehydrogenase-like (NDH) complex
Child terms with annotated genes: Photosynthesis > photophosphorylation > chlororespiration > NADH dehydrogenase-like (NDH) complex > subcomplex A > component NdhL (1); Photosynthesis > photophosphorylation > chlororespiration > NADH dehydrogenase-like (NDH) complex > subcomplex A > component NdhM (1); Photosynthesis > photophosphorylation > chlororespiration > NADH dehydrogenase-like (NDH) complex > subcomplex A > component NdhN (1); Photosynthesis > photophosphorylation > chlororespiration > NADH dehydrogenase-like (NDH) complex > subcomplex A > component NdhO (1)
